Prephenate biosynthesis in Pseudomonas xionganensis

Class: Metabolic intermediate biosynthesis. Proteins placed by automatic annotation (unreviewed entries).

Sub-pathway: prephenate from chorismate
Step 1 of 1: chorismate mutase (EC 5.4.99.5); prephenate dehydratase (EC 4.2.1.51). Genes: pheA (GJV18_10320, A0A6I4L140)
  chorismate = prephenate [RHEA:13897]
  prephenate + H(+) = 3-phenylpyruvate + CO2 + H2O [RHEA:21648]
